Protein biosynthesis > translation elongation > eEF2 mRNA-translocation factor activity
Coffea canephora, MapMan bin assignment (PLAZA 5.0)

Identifier: 17.5.2
Parent bin: Protein biosynthesis > translation elongation
Child terms with annotated genes: Protein biosynthesis > translation elongation > eEF2 mRNA-translocation factor activity > mRNA-translocation factor (eEF2) (1); Protein biosynthesis > translation elongation > eEF2 mRNA-translocation factor activity > regulatory eEF2 diphthamide-modification (12)

Protein biosynthesis > translation elongation > eEF2 mRNA-translocation factor activity > mRNA-translocation factor (eEF2) (1):
- Cc08_g10850

Protein biosynthesis > translation elongation > eEF2 mRNA-translocation factor activity > regulatory eEF2 diphthamide-modification (12):
Cc10_g04330, Cc00_g28400, Cc10_g01800, Cc08_g03820, Cc04_g12210, Cc00_g21820, Cc06_g06740, Cc02_g18280, Cc00_g24800, Cc02_g08770, Cc07_g18700, Cc03_g13760
